One subsystem of Naumovozyma_castellii (Yeast-Species-GEMs, models), a genome-scale metabolic model of Naumovozyma castellii: 184 reactions and 18 genes (part 1 of 2).

1. myo-inositol-1-phosphate synthase, EC 5.5.1.4
   D-glucose 6-phosphate → 1D-myo-inositol 1-phosphate  (cytoplasm)
   Genes: G0VKA9_NAUCC

2. myo-inositol 1-phosphatase, EC 3.1.3.25
   1D-myo-inositol 1-phosphate + H2O → myo-inositol + phosphate  (cytoplasm)
   Genes: G0VGW1_NAUCC

3. triose-phosphate isomerase, EC 5.3.1.1
   dihydroxyacetone phosphate ⇌ glyceraldehyde 3-phosphate  (cytoplasm)
   Genes: G0V834_NAUCC

4. PI synthase (1-16:0, 2-16:1), ER membrane, EC 2.7.8.11
   CDP-diacylglycerol (1-16:0, 2-16:1) + myo-inositol → H+ + CMP + 1-phosphatidyl-1D-myo-inositol (1-16:0, 2-16:1)  (endoplasmic reticulum membrane)
   Genes: G0V8B6_NAUCC

5. PI synthase (1-16:1, 2-16:1), ER membrane, EC 2.7.8.11
   CDP-diacylglycerol (1-16:1, 2-16:1) + myo-inositol → H+ + CMP + 1-phosphatidyl-1D-myo-inositol (1-16:1, 2-16:1)  (endoplasmic reticulum membrane)
   Genes: G0V8B6_NAUCC

6. PI synthase (1-18:0, 2-16:1), ER membrane, EC 2.7.8.11
   CDP-diacylglycerol (1-18:0, 2-16:1) + myo-inositol → H+ + CMP + 1-phosphatidyl-1D-myo-inositol (1-18:0, 2-16:1)  (endoplasmic reticulum membrane)
   Genes: G0V8B6_NAUCC

7. PI synthase (1-18:1, 2-16:1), ER membrane, EC 2.7.8.11
   CDP-diacylglycerol (1-18:1, 2-16:1) + myo-inositol → H+ + CMP + 1-phosphatidyl-1D-myo-inositol (1-18:1, 2-16:1)  (endoplasmic reticulum membrane)
   Genes: G0V8B6_NAUCC

8. PI synthase (1-16:0, 2-18:1), ER membrane, EC 2.7.8.11
   CDP-diacylglycerol (1-16:0, 2-18:1) + myo-inositol → H+ + CMP + 1-phosphatidyl-1D-myo-inositol (1-16:0, 2-18:1)  (endoplasmic reticulum membrane)
   Genes: G0V8B6_NAUCC

9. PI synthase (1-16:1, 2-18:1), ER membrane, EC 2.7.8.11
   CDP-diacylglycerol (1-16:1, 2-18:1) + myo-inositol → H+ + CMP + 1-phosphatidyl-1D-myo-inositol (1-16:1, 2-18:1)  (endoplasmic reticulum membrane)
   Genes: G0V8B6_NAUCC

10. PI synthase (1-18:0, 2-18:1), ER membrane, EC 2.7.8.11
   CDP-diacylglycerol (1-18:0, 2-18:1) + myo-inositol → H+ + CMP + 1-phosphatidyl-1D-myo-inositol (1-18:0, 2-18:1)  (endoplasmic reticulum membrane)
   Genes: G0V8B6_NAUCC

11. PI synthase (1-18:1, 2-18:1), ER membrane, EC 2.7.8.11
   CDP-diacylglycerol (1-18:1, 2-18:1) + myo-inositol → H+ + CMP + 1-phosphatidyl-1D-myo-inositol (1-18:1, 2-18:1)  (endoplasmic reticulum membrane)
   Genes: G0V8B6_NAUCC

12. phosphatidylinositol 4-kinase (1-16:0, 2-16:1), vacuolar membrane, EC 2.7.1.67
   1-phosphatidyl-1D-myo-inositol (1-16:0, 2-16:1) + ATP → H+ + ADP + 1-phosphatidyl-1D-myo-inositol 4-phosphate (1-16:0, 2-16:1)  (vacuolar membrane)
   Genes: G0V7R2_NAUCC

13. phosphatidylinositol 4-kinase (1-16:1, 2-16:1), vacuolar membrane, EC 2.7.1.67
   ATP + 1-phosphatidyl-1D-myo-inositol (1-16:1, 2-16:1) → H+ + ADP + 1-phosphatidyl-1D-myo-inositol 4-phosphate (1-16:1, 2-16:1)  (vacuolar membrane)
   Genes: G0V7R2_NAUCC

14. phosphatidylinositol 4-kinase (1-18:0, 2-16:1), vacuolar membrane, EC 2.7.1.67
   ATP + 1-phosphatidyl-1D-myo-inositol (1-18:0, 2-16:1) → H+ + ADP + 1-phosphatidyl-1D-myo-inositol 4-phosphate (1-18:0, 2-16:1)  (vacuolar membrane)
   Genes: G0V7R2_NAUCC

15. phosphatidylinositol 4-kinase (1-18:1, 2-16:1), vacuolar membrane, EC 2.7.1.67
   ATP + 1-phosphatidyl-1D-myo-inositol (1-18:1, 2-16:1) → H+ + ADP + 1-phosphatidyl-1D-myo-inositol 4-phosphate (1-18:1, 2-16:1)  (vacuolar membrane)
   Genes: G0V7R2_NAUCC

16. phosphatidylinositol 4-kinase (1-16:0, 2-18:1), vacuolar membrane, EC 2.7.1.67
   ATP + 1-phosphatidyl-1D-myo-inositol (1-16:0, 2-18:1) → H+ + ADP + 1-phosphatidyl-1D-myo-inositol 4-phosphate (1-16:0, 2-18:1)  (vacuolar membrane)
   Genes: G0V7R2_NAUCC

17. phosphatidylinositol 4-kinase (1-16:1, 2-18:1), vacuolar membrane, EC 2.7.1.67
   ATP + 1-phosphatidyl-1D-myo-inositol (1-16:1, 2-18:1) → H+ + ADP + 1-phosphatidyl-1D-myo-inositol 4-phosphate (1-16:1, 2-18:1)  (vacuolar membrane)
   Genes: G0V7R2_NAUCC

18. phosphatidylinositol 4-kinase (1-18:0, 2-18:1), vacuolar membrane, EC 2.7.1.67
   ATP + 1-phosphatidyl-1D-myo-inositol (1-18:0, 2-18:1) → H+ + ADP + 1-phosphatidyl-1D-myo-inositol 4-phosphate (1-18:0, 2-18:1)  (vacuolar membrane)
   Genes: G0V7R2_NAUCC

19. phosphatidylinositol 4-kinase (1-18:1, 2-18:1), vacuolar membrane, EC 2.7.1.67
   ATP + 1-phosphatidyl-1D-myo-inositol (1-18:1, 2-18:1) → H+ + ADP + 1-phosphatidyl-1D-myo-inositol 4-phosphate (1-18:1, 2-18:1)  (vacuolar membrane)
   Genes: G0V7R2_NAUCC

20. phosphatidylinositol 4-kinase (1-16:0, 2-16:1), nucleus, EC 2.7.1.67
   ATP + 1-phosphatidyl-1D-myo-inositol (1-16:0, 2-16:1) → ADP + H+ + 1-phosphatidyl-1D-myo-inositol 4-phosphate (1-16:0, 2-16:1)  (nucleus)
   Genes: G0V586_NAUCC

21. PI 4-P 5-kinase (1-16:0, 2-16:1), nucleus, EC 2.7.1.68
   ATP + 1-phosphatidyl-1D-myo-inositol 4-phosphate (1-16:0, 2-16:1) → ADP + H+ + 1-phosphatidyl-1D-myo-inositol 4,5-bisphosphate (1-16:0, 2-16:1)  (nucleus)
   Genes: G0VBQ0_NAUCC

22. PI 4,5-P2 phospholipase C (1-16:0, 2-16:1), nucleus, EC 3.1.4.11
   H2O + 1-phosphatidyl-1D-myo-inositol 4,5-bisphosphate (1-16:0, 2-16:1) → 1D-myo-inositol 1,4,5-trisphosphate + H+ + diglyceride (1-16:0, 2-16:1)  (nucleus)
   Genes: G0VE13_NAUCC

23. inositol-1,4,5-triphosphate 6-kinase, nucleus, EC 2.7.1.151
   1D-myo-inositol 1,4,5-trisphosphate + ATP + H+ → 1D-myo-inositol 1,4,5,6-tetrakisphosphate + ADP  (nucleus)
   Genes: G0VBS8_NAUCC

24. inositol-1,4,5,6- tetrakisphosphate 3-kinase, nucleus, EC 2.7.1.151
   1D-myo-inositol 1,4,5,6-tetrakisphosphate + ATP + H+ → ADP + myo-inositol 1,3,4,5,6-pentakisphosphate  (nucleus)
   Genes: G0VBS8_NAUCC

25. inositol-1,3,4,5,6-pentakisphosphate 2-kinase, EC 2.7.1.158
   ATP + H+ + myo-inositol 1,3,4,5,6-pentakisphosphate → ADP + myo-inositol hexakisphosphate  (nucleus)
   Genes: G0VGZ5_NAUCC

26. inositol-1,4,5-trisphosphate 3-kinase, nucleus, EC 2.7.1.151
   1D-myo-inositol 1,4,5-trisphosphate + ATP + H+ → 1D-myo-inositol 1,3,4,5-tetrakisphosphate + ADP  (nucleus)
   Genes: G0VBS8_NAUCC

27. inositol-1,3,4,5-triphosphate 6-kinase, nucleus, EC 2.7.1.151
   1D-myo-inositol 1,3,4,5-tetrakisphosphate + ATP + H+ → ADP + myo-inositol 1,3,4,5,6-pentakisphosphate  (nucleus)
   Genes: G0VBS8_NAUCC

28. phosphatidylinositol 4-kinase (1-16:1, 2-16:1), nucleus, EC 2.7.1.67
   ATP + 1-phosphatidyl-1D-myo-inositol (1-16:1, 2-16:1) → ADP + H+ + 1-phosphatidyl-1D-myo-inositol 4-phosphate (1-16:1, 2-16:1)  (nucleus)
   Genes: G0V586_NAUCC

29. PI 4-P 5-kinase (1-16:1, 2-16:1), nucleus, EC 2.7.1.68
   ATP + 1-phosphatidyl-1D-myo-inositol 4-phosphate (1-16:1, 2-16:1) → ADP + H+ + 1-phosphatidyl-1D-myo-inositol 4,5-bisphosphate (1-16:1, 2-16:1)  (nucleus)
   Genes: G0VBQ0_NAUCC

30. PI 4,5-P2 phospholipase C (1-16:1, 2-16:1), nucleus, EC 3.1.4.11
   H2O + 1-phosphatidyl-1D-myo-inositol 4,5-bisphosphate (1-16:1, 2-16:1) → 1D-myo-inositol 1,4,5-trisphosphate + H+ + diglyceride (1-16:1, 2-16:1)  (nucleus)
   Genes: G0VE13_NAUCC

31. phosphatidylinositol 4-kinase (1-18:0, 2-16:1), nucleus, EC 2.7.1.67
   ATP + 1-phosphatidyl-1D-myo-inositol (1-18:0, 2-16:1) → ADP + H+ + 1-phosphatidyl-1D-myo-inositol 4-phosphate (1-18:0, 2-16:1)  (nucleus)
   Genes: G0V586_NAUCC

32. PI 4-P 5-kinase (1-18:0, 2-16:1), nucleus, EC 2.7.1.68
   ATP + 1-phosphatidyl-1D-myo-inositol 4-phosphate (1-18:0, 2-16:1) → ADP + H+ + 1-phosphatidyl-1D-myo-inositol 4,5-bisphosphate (1-18:0, 2-16:1)  (nucleus)
   Genes: G0VBQ0_NAUCC

33. PI 4,5-P2 phospholipase C (1-18:0, 2-16:1), nucleus, EC 3.1.4.11
   H2O + 1-phosphatidyl-1D-myo-inositol 4,5-bisphosphate (1-18:0, 2-16:1) → 1D-myo-inositol 1,4,5-trisphosphate + H+ + diglyceride (1-18:0, 2-16:1)  (nucleus)
   Genes: G0VE13_NAUCC

34. phosphatidylinositol 4-kinase (1-18:1, 2-16:1), nucleus, EC 2.7.1.67
   ATP + 1-phosphatidyl-1D-myo-inositol (1-18:1, 2-16:1) → ADP + H+ + 1-phosphatidyl-1D-myo-inositol 4-phosphate (1-18:1, 2-16:1)  (nucleus)
   Genes: G0V586_NAUCC

35. PI 4-P 5-kinase (1-18:1, 2-16:1), nucleus, EC 2.7.1.68
   ATP + 1-phosphatidyl-1D-myo-inositol 4-phosphate (1-18:1, 2-16:1) → ADP + H+ + 1-phosphatidyl-1D-myo-inositol 4,5-bisphosphate (1-18:1, 2-16:1)  (nucleus)
   Genes: G0VBQ0_NAUCC

36. PI 4,5-P2 phospholipase C (1-18:1, 2-16:1), nucleus, EC 3.1.4.11
   H2O + 1-phosphatidyl-1D-myo-inositol 4,5-bisphosphate (1-18:1, 2-16:1) → 1D-myo-inositol 1,4,5-trisphosphate + H+ + diglyceride (1-18:1, 2-16:1)  (nucleus)
   Genes: G0VE13_NAUCC

37. phosphatidylinositol 4-kinase (1-16:0, 2-18:1), nucleus, EC 2.7.1.67
   ATP + 1-phosphatidyl-1D-myo-inositol (1-16:0, 2-18:1) → ADP + H+ + 1-phosphatidyl-1D-myo-inositol 4-phosphate (1-16:0, 2-18:1)  (nucleus)
   Genes: G0V586_NAUCC

38. PI 4-P 5-kinase (1-16:0, 2-18:1), nucleus, EC 2.7.1.68
   ATP + 1-phosphatidyl-1D-myo-inositol 4-phosphate (1-16:0, 2-18:1) → ADP + H+ + 1-phosphatidyl-1D-myo-inositol 4,5-bisphosphate (1-16:0, 2-18:1)  (nucleus)
   Genes: G0VBQ0_NAUCC

39. PI 4,5-P2 phospholipase C (1-16:0, 2-18:1), nucleus, EC 3.1.4.11
   H2O + 1-phosphatidyl-1D-myo-inositol 4,5-bisphosphate (1-16:0, 2-18:1) → 1D-myo-inositol 1,4,5-trisphosphate + H+ + diglyceride (1-16:0, 2-18:1)  (nucleus)
   Genes: G0VE13_NAUCC

40. phosphatidylinositol 4-kinase (1-16:1, 2-18:1), nucleus, EC 2.7.1.67
   ATP + 1-phosphatidyl-1D-myo-inositol (1-16:1, 2-18:1) → ADP + H+ + 1-phosphatidyl-1D-myo-inositol 4-phosphate (1-16:1, 2-18:1)  (nucleus)
   Genes: G0V586_NAUCC

41. PI 4-P 5-kinase (1-16:1, 2-18:1), nucleus, EC 2.7.1.68
   ATP + 1-phosphatidyl-1D-myo-inositol 4-phosphate (1-16:1, 2-18:1) → ADP + H+ + 1-phosphatidyl-1D-myo-inositol 4,5-bisphosphate (1-16:1, 2-18:1)  (nucleus)
   Genes: G0VBQ0_NAUCC

42. PI 4,5-P2 phospholipase C (1-16:1, 2-18:1), nucleus, EC 3.1.4.11
   H2O + 1-phosphatidyl-1D-myo-inositol 4,5-bisphosphate (1-16:1, 2-18:1) → 1D-myo-inositol 1,4,5-trisphosphate + H+ + diglyceride (1-16:1, 2-18:1)  (nucleus)
   Genes: G0VE13_NAUCC

43. phosphatidylinositol 4-kinase (1-18:0, 2-18:1), nucleus, EC 2.7.1.67
   ATP + 1-phosphatidyl-1D-myo-inositol (1-18:0, 2-18:1) → ADP + H+ + 1-phosphatidyl-1D-myo-inositol 4-phosphate (1-18:0, 2-18:1)  (nucleus)
   Genes: G0V586_NAUCC

44. PI 4-P 5-kinase (1-18:0, 2-18:1), nucleus, EC 2.7.1.68
   ATP + 1-phosphatidyl-1D-myo-inositol 4-phosphate (1-18:0, 2-18:1) → ADP + H+ + 1-phosphatidyl-1D-myo-inositol 4,5-bisphosphate (1-18:0, 2-18:1)  (nucleus)
   Genes: G0VBQ0_NAUCC

45. PI 4,5-P2 phospholipase C (1-18:0, 2-18:1), nucleus, EC 3.1.4.11
   H2O + 1-phosphatidyl-1D-myo-inositol 4,5-bisphosphate (1-18:0, 2-18:1) → 1D-myo-inositol 1,4,5-trisphosphate + H+ + diglyceride (1-18:0, 2-18:1)  (nucleus)
   Genes: G0VE13_NAUCC

46. phosphatidylinositol 4-kinase (1-18:1, 2-18:1), nucleus, EC 2.7.1.67
   ATP + 1-phosphatidyl-1D-myo-inositol (1-18:1, 2-18:1) → ADP + H+ + 1-phosphatidyl-1D-myo-inositol 4-phosphate (1-18:1, 2-18:1)  (nucleus)
   Genes: G0V586_NAUCC

47. PI 4-P 5-kinase (1-18:1, 2-18:1), nucleus, EC 2.7.1.68
   ATP + 1-phosphatidyl-1D-myo-inositol 4-phosphate (1-18:1, 2-18:1) → ADP + H+ + 1-phosphatidyl-1D-myo-inositol 4,5-bisphosphate (1-18:1, 2-18:1)  (nucleus)
   Genes: G0VBQ0_NAUCC

48. PI 4,5-P2 phospholipase C (1-18:1, 2-18:1), nucleus, EC 3.1.4.11
   H2O + 1-phosphatidyl-1D-myo-inositol 4,5-bisphosphate (1-18:1, 2-18:1) → 1D-myo-inositol 1,4,5-trisphosphate + H+ + diglyceride (1-18:1, 2-18:1)  (nucleus)
   Genes: G0VE13_NAUCC

49. PI 3-P 5-kinase (1-16:0, 2-16:1), vacuolar membrane, EC 2.7.1.150
   ATP + 1-phosphatidyl-1D-myo-inositol 3-phosphate (1-16:0, 2-16:1) → H+ + ADP + 1-phosphatidyl-1D-myo-inositol 3,5-bisphosphate (1-16:0, 2-16:1)  (vacuolar membrane)
   Genes: G0VEU1_NAUCC

50. PI 3-P 5-kinase (1-16:1, 2-16:1), vacuolar membrane, EC 2.7.1.150
   ATP + 1-phosphatidyl-1D-myo-inositol 3-phosphate (1-16:1, 2-16:1) → H+ + ADP + 1-phosphatidyl-1D-myo-inositol 3,5-bisphosphate (1-16:1, 2-16:1)  (vacuolar membrane)
   Genes: G0VEU1_NAUCC

51. PI 3-P 5-kinase (1-18:0, 2-16:1), vacuolar membrane, EC 2.7.1.150
   ATP + 1-phosphatidyl-1D-myo-inositol 3-phosphate (1-18:0, 2-16:1) → H+ + ADP + 1-phosphatidyl-1D-myo-inositol 3,5-bisphosphate (1-18:0, 2-16:1)  (vacuolar membrane)
   Genes: G0VEU1_NAUCC

52. PI 3-P 5-kinase (1-18:1, 2-16:1), vacuolar membrane, EC 2.7.1.150
   ATP + 1-phosphatidyl-1D-myo-inositol 3-phosphate (1-18:1, 2-16:1) → H+ + ADP + 1-phosphatidyl-1D-myo-inositol 3,5-bisphosphate (1-18:1, 2-16:1)  (vacuolar membrane)
   Genes: G0VEU1_NAUCC

53. PI 3-P 5-kinase (1-16:0, 2-18:1), vacuolar membrane, EC 2.7.1.150
   ATP + 1-phosphatidyl-1D-myo-inositol 3-phosphate (1-16:0, 2-18:1) → H+ + ADP + 1-phosphatidyl-1D-myo-inositol 3,5-bisphosphate (1-16:0, 2-18:1)  (vacuolar membrane)
   Genes: G0VEU1_NAUCC

54. PI 3-P 5-kinase (1-16:1, 2-18:1), vacuolar membrane, EC 2.7.1.150
   ATP + 1-phosphatidyl-1D-myo-inositol 3-phosphate (1-16:1, 2-18:1) → H+ + ADP + 1-phosphatidyl-1D-myo-inositol 3,5-bisphosphate (1-16:1, 2-18:1)  (vacuolar membrane)
   Genes: G0VEU1_NAUCC

55. PI 3-P 5-kinase (1-18:0, 2-18:1), vacuolar membrane, EC 2.7.1.150
   ATP + 1-phosphatidyl-1D-myo-inositol 3-phosphate (1-18:0, 2-18:1) → H+ + ADP + 1-phosphatidyl-1D-myo-inositol 3,5-bisphosphate (1-18:0, 2-18:1)  (vacuolar membrane)
   Genes: G0VEU1_NAUCC

56. PI 3-P 5-kinase (1-18:1, 2-18:1), vacuolar membrane, EC 2.7.1.150
   ATP + 1-phosphatidyl-1D-myo-inositol 3-phosphate (1-18:1, 2-18:1) → H+ + ADP + 1-phosphatidyl-1D-myo-inositol 3,5-bisphosphate (1-18:1, 2-18:1)  (vacuolar membrane)
   Genes: G0VEU1_NAUCC

57. PI 4,5-P2 phospholipase C (1-16:0, 2-16:1), cytoplasm, EC 3.1.4.11
   H2O + 1-phosphatidyl-1D-myo-inositol 4,5-bisphosphate (1-16:0, 2-16:1) → H+ + diglyceride (1-16:0, 2-16:1) + 1D-myo-inositol 1,4,5-trisphosphate  (cytoplasm)
   Genes: G0VE13_NAUCC

58. PI 4,5-P2 phospholipase C (1-16:1, 2-16:1), cytoplasm, EC 3.1.4.11
   H2O + 1-phosphatidyl-1D-myo-inositol 4,5-bisphosphate (1-16:1, 2-16:1) → H+ + 1D-myo-inositol 1,4,5-trisphosphate + diglyceride (1-16:1, 2-16:1)  (cytoplasm)
   Genes: G0VE13_NAUCC

59. PI 4,5-P2 phospholipase C (1-18:0, 2-16:1), cytoplasm, EC 3.1.4.11
   H2O + 1-phosphatidyl-1D-myo-inositol 4,5-bisphosphate (1-18:0, 2-16:1) → H+ + 1D-myo-inositol 1,4,5-trisphosphate + diglyceride (1-18:0, 2-16:1)  (cytoplasm)
   Genes: G0VE13_NAUCC

60. PI 4,5-P2 phospholipase C (1-18:1, 2-16:1), cytoplasm, EC 3.1.4.11
   H2O + 1-phosphatidyl-1D-myo-inositol 4,5-bisphosphate (1-18:1, 2-16:1) → H+ + 1D-myo-inositol 1,4,5-trisphosphate + diglyceride (1-18:1, 2-16:1)  (cytoplasm)
   Genes: G0VE13_NAUCC

61. PI 4,5-P2 phospholipase C (1-16:0, 2-18:1), cytoplasm, EC 3.1.4.11
   H2O + 1-phosphatidyl-1D-myo-inositol 4,5-bisphosphate (1-16:0, 2-18:1) → H+ + 1D-myo-inositol 1,4,5-trisphosphate + diglyceride (1-16:0, 2-18:1)  (cytoplasm)
   Genes: G0VE13_NAUCC

62. PI 4,5-P2 phospholipase C (1-16:1, 2-18:1), cytoplasm, EC 3.1.4.11
   H2O + 1-phosphatidyl-1D-myo-inositol 4,5-bisphosphate (1-16:1, 2-18:1) → H+ + 1D-myo-inositol 1,4,5-trisphosphate + diglyceride (1-16:1, 2-18:1)  (cytoplasm)
   Genes: G0VE13_NAUCC

63. PI 4,5-P2 phospholipase C (1-18:0, 2-18:1), cytoplasm, EC 3.1.4.11
   H2O + 1-phosphatidyl-1D-myo-inositol 4,5-bisphosphate (1-18:0, 2-18:1) → H+ + 1D-myo-inositol 1,4,5-trisphosphate + diglyceride (1-18:0, 2-18:1)  (cytoplasm)
   Genes: G0VE13_NAUCC

64. PI 4,5-P2 phospholipase C (1-18:1, 2-18:1), cytoplasm, EC 3.1.4.11
   H2O + 1-phosphatidyl-1D-myo-inositol 4,5-bisphosphate (1-18:1, 2-18:1) → H+ + 1D-myo-inositol 1,4,5-trisphosphate + diglyceride (1-18:1, 2-18:1)  (cytoplasm)
   Genes: G0VE13_NAUCC

65. PI 3-P phosphatase (1-16:0, 2-16:1), ER membrane, EC 3.1.3.-
   H2O + 1-phosphatidyl-1D-myo-inositol 3-phosphate (1-16:0, 2-16:1) → phosphate + 1-phosphatidyl-1D-myo-inositol (1-16:0, 2-16:1)  (endoplasmic reticulum membrane)
   Genes: G0VHD8_NAUCC or NCAS0A12400 [G0V8J9_NAUCC]

66. PI 3-P phosphatase (1-16:1, 2-16:1), ER membrane, EC 3.1.3.-
   H2O + 1-phosphatidyl-1D-myo-inositol 3-phosphate (1-16:1, 2-16:1) → phosphate + 1-phosphatidyl-1D-myo-inositol (1-16:1, 2-16:1)  (endoplasmic reticulum membrane)
   Genes: G0VHD8_NAUCC or NCAS0A12400 [G0V8J9_NAUCC]

67. PI 3-P phosphatase (1-18:0, 2-16:1), ER membrane, EC 3.1.3.-
   H2O + 1-phosphatidyl-1D-myo-inositol 3-phosphate (1-18:0, 2-16:1) → phosphate + 1-phosphatidyl-1D-myo-inositol (1-18:0, 2-16:1)  (endoplasmic reticulum membrane)
   Genes: G0VHD8_NAUCC or NCAS0A12400 [G0V8J9_NAUCC]

68. PI 3-P phosphatase (1-18:1, 2-16:1), ER membrane, EC 3.1.3.-
   H2O + 1-phosphatidyl-1D-myo-inositol 3-phosphate (1-18:1, 2-16:1) → phosphate + 1-phosphatidyl-1D-myo-inositol (1-18:1, 2-16:1)  (endoplasmic reticulum membrane)
   Genes: G0VHD8_NAUCC or NCAS0A12400 [G0V8J9_NAUCC]

69. PI 3-P phosphatase (1-16:0, 2-18:1), ER membrane, EC 3.1.3.-
   H2O + 1-phosphatidyl-1D-myo-inositol 3-phosphate (1-16:0, 2-18:1) → phosphate + 1-phosphatidyl-1D-myo-inositol (1-16:0, 2-18:1)  (endoplasmic reticulum membrane)
   Genes: G0VHD8_NAUCC or NCAS0A12400 [G0V8J9_NAUCC]

70. PI 3-P phosphatase (1-16:1, 2-18:1), ER membrane, EC 3.1.3.-
   H2O + 1-phosphatidyl-1D-myo-inositol 3-phosphate (1-16:1, 2-18:1) → phosphate + 1-phosphatidyl-1D-myo-inositol (1-16:1, 2-18:1)  (endoplasmic reticulum membrane)
   Genes: G0VHD8_NAUCC or NCAS0A12400 [G0V8J9_NAUCC]

71. PI 3-P phosphatase (1-18:0, 2-18:1), ER membrane, EC 3.1.3.-
   H2O + 1-phosphatidyl-1D-myo-inositol 3-phosphate (1-18:0, 2-18:1) → phosphate + 1-phosphatidyl-1D-myo-inositol (1-18:0, 2-18:1)  (endoplasmic reticulum membrane)
   Genes: G0VHD8_NAUCC or NCAS0A12400 [G0V8J9_NAUCC]

72. PI 3-P phosphatase (1-18:1, 2-18:1), ER membrane, EC 3.1.3.-
   H2O + 1-phosphatidyl-1D-myo-inositol 3-phosphate (1-18:1, 2-18:1) → phosphate + 1-phosphatidyl-1D-myo-inositol (1-18:1, 2-18:1)  (endoplasmic reticulum membrane)
   Genes: G0VHD8_NAUCC or NCAS0A12400 [G0V8J9_NAUCC]

73. PI 3-P phosphatase (1-16:0, 2-16:1), Golgi membrane, EC 3.1.3.-
   H2O + 1-phosphatidyl-1D-myo-inositol 3-phosphate (1-16:0, 2-16:1) → phosphate + 1-phosphatidyl-1D-myo-inositol (1-16:0, 2-16:1)  (Golgi membrane)
   Genes: G0VHD8_NAUCC or NCAS0A12400 [G0V8J9_NAUCC]

74. phosphatidylinositol 4-kinase (1-16:0, 2-16:1), Golgi membrane, EC 2.7.1.67
   1-phosphatidyl-1D-myo-inositol (1-16:0, 2-16:1) + ATP → H+ + ADP + 1-phosphatidyl-1D-myo-inositol 4-phosphate (1-16:0, 2-16:1)  (Golgi membrane)
   Genes: G0VH55_NAUCC and G0V586_NAUCC

75. PI 4-P phosphatase (1-16:0, 2-16:1), Golgi membrane, EC 3.1.3.-
   H2O + 1-phosphatidyl-1D-myo-inositol 4-phosphate (1-16:0, 2-16:1) → phosphate + 1-phosphatidyl-1D-myo-inositol (1-16:0, 2-16:1)  (Golgi membrane)
   Genes: G0VHD8_NAUCC or NCAS0A12400 [G0V8J9_NAUCC]

76. PI 3-P phosphatase (1-16:1, 2-16:1), Golgi membrane, EC 3.1.3.-
   H2O + 1-phosphatidyl-1D-myo-inositol 3-phosphate (1-16:1, 2-16:1) → phosphate + 1-phosphatidyl-1D-myo-inositol (1-16:1, 2-16:1)  (Golgi membrane)
   Genes: G0VHD8_NAUCC or NCAS0A12400 [G0V8J9_NAUCC]

77. phosphatidylinositol 4-kinase (1-16:1, 2-16:1), Golgi membrane, EC 2.7.1.67
   ATP + 1-phosphatidyl-1D-myo-inositol (1-16:1, 2-16:1) → H+ + ADP + 1-phosphatidyl-1D-myo-inositol 4-phosphate (1-16:1, 2-16:1)  (Golgi membrane)
   Genes: G0VH55_NAUCC and G0V586_NAUCC

78. PI 4-P phosphatase (1-16:1, 2-16:1), Golgi membrane, EC 3.1.3.-
   H2O + 1-phosphatidyl-1D-myo-inositol 4-phosphate (1-16:1, 2-16:1) → phosphate + 1-phosphatidyl-1D-myo-inositol (1-16:1, 2-16:1)  (Golgi membrane)
   Genes: G0VHD8_NAUCC or NCAS0A12400 [G0V8J9_NAUCC]

79. PI 3-P phosphatase (1-18:0, 2-16:1), Golgi membrane, EC 3.1.3.-
   H2O + 1-phosphatidyl-1D-myo-inositol 3-phosphate (1-18:0, 2-16:1) → phosphate + 1-phosphatidyl-1D-myo-inositol (1-18:0, 2-16:1)  (Golgi membrane)
   Genes: G0VHD8_NAUCC or NCAS0A12400 [G0V8J9_NAUCC]

80. phosphatidylinositol 4-kinase (1-18:0, 2-16:1), Golgi membrane, EC 2.7.1.67
   ATP + 1-phosphatidyl-1D-myo-inositol (1-18:0, 2-16:1) → H+ + ADP + 1-phosphatidyl-1D-myo-inositol 4-phosphate (1-18:0, 2-16:1)  (Golgi membrane)
   Genes: G0VH55_NAUCC and G0V586_NAUCC

81. PI 4-P phosphatase (1-18:0, 2-16:1), Golgi membrane, EC 3.1.3.-
   H2O + 1-phosphatidyl-1D-myo-inositol 4-phosphate (1-18:0, 2-16:1) → phosphate + 1-phosphatidyl-1D-myo-inositol (1-18:0, 2-16:1)  (Golgi membrane)
   Genes: G0VHD8_NAUCC or NCAS0A12400 [G0V8J9_NAUCC]

82. PI 3-P phosphatase (1-18:1, 2-16:1), Golgi membrane, EC 3.1.3.-
   H2O + 1-phosphatidyl-1D-myo-inositol 3-phosphate (1-18:1, 2-16:1) → phosphate + 1-phosphatidyl-1D-myo-inositol (1-18:1, 2-16:1)  (Golgi membrane)
   Genes: G0VHD8_NAUCC or NCAS0A12400 [G0V8J9_NAUCC]

83. phosphatidylinositol 4-kinase (1-18:1, 2-16:1), Golgi membrane, EC 2.7.1.67
   ATP + 1-phosphatidyl-1D-myo-inositol (1-18:1, 2-16:1) → H+ + ADP + 1-phosphatidyl-1D-myo-inositol 4-phosphate (1-18:1, 2-16:1)  (Golgi membrane)
   Genes: G0VH55_NAUCC and G0V586_NAUCC

84. PI 4-P phosphatase (1-18:1, 2-16:1), Golgi membrane, EC 3.1.3.-
   H2O + 1-phosphatidyl-1D-myo-inositol 4-phosphate (1-18:1, 2-16:1) → phosphate + 1-phosphatidyl-1D-myo-inositol (1-18:1, 2-16:1)  (Golgi membrane)
   Genes: G0VHD8_NAUCC or NCAS0A12400 [G0V8J9_NAUCC]

85. PI 3-P phosphatase (1-16:0, 2-18:1), Golgi membrane, EC 3.1.3.-
   H2O + 1-phosphatidyl-1D-myo-inositol 3-phosphate (1-16:0, 2-18:1) → phosphate + 1-phosphatidyl-1D-myo-inositol (1-16:0, 2-18:1)  (Golgi membrane)
   Genes: G0VHD8_NAUCC or NCAS0A12400 [G0V8J9_NAUCC]

86. phosphatidylinositol 4-kinase (1-16:0, 2-18:1), Golgi membrane, EC 2.7.1.67
   ATP + 1-phosphatidyl-1D-myo-inositol (1-16:0, 2-18:1) → H+ + ADP + 1-phosphatidyl-1D-myo-inositol 4-phosphate (1-16:0, 2-18:1)  (Golgi membrane)
   Genes: G0VH55_NAUCC and G0V586_NAUCC

87. PI 4-P phosphatase (1-16:0, 2-18:1), Golgi membrane, EC 3.1.3.-
   H2O + 1-phosphatidyl-1D-myo-inositol 4-phosphate (1-16:0, 2-18:1) → phosphate + 1-phosphatidyl-1D-myo-inositol (1-16:0, 2-18:1)  (Golgi membrane)
   Genes: G0VHD8_NAUCC or NCAS0A12400 [G0V8J9_NAUCC]

88. PI 3-P phosphatase (1-16:1, 2-18:1), Golgi membrane, EC 3.1.3.-
   H2O + 1-phosphatidyl-1D-myo-inositol 3-phosphate (1-16:1, 2-18:1) → phosphate + 1-phosphatidyl-1D-myo-inositol (1-16:1, 2-18:1)  (Golgi membrane)
   Genes: G0VHD8_NAUCC or NCAS0A12400 [G0V8J9_NAUCC]

89. phosphatidylinositol 4-kinase (1-16:1, 2-18:1), Golgi membrane, EC 2.7.1.67
   ATP + 1-phosphatidyl-1D-myo-inositol (1-16:1, 2-18:1) → H+ + ADP + 1-phosphatidyl-1D-myo-inositol 4-phosphate (1-16:1, 2-18:1)  (Golgi membrane)
   Genes: G0VH55_NAUCC and G0V586_NAUCC

90. PI 4-P phosphatase (1-16:1, 2-18:1), Golgi membrane, EC 3.1.3.-
   H2O + 1-phosphatidyl-1D-myo-inositol 4-phosphate (1-16:1, 2-18:1) → phosphate + 1-phosphatidyl-1D-myo-inositol (1-16:1, 2-18:1)  (Golgi membrane)
   Genes: G0VHD8_NAUCC or NCAS0A12400 [G0V8J9_NAUCC]

91. PI 3-P phosphatase (1-18:0, 2-18:1), Golgi membrane, EC 3.1.3.-
   H2O + 1-phosphatidyl-1D-myo-inositol 3-phosphate (1-18:0, 2-18:1) → phosphate + 1-phosphatidyl-1D-myo-inositol (1-18:0, 2-18:1)  (Golgi membrane)
   Genes: G0VHD8_NAUCC or NCAS0A12400 [G0V8J9_NAUCC]

92. phosphatidylinositol 4-kinase (1-18:0, 2-18:1), Golgi membrane, EC 2.7.1.67
   ATP + 1-phosphatidyl-1D-myo-inositol (1-18:0, 2-18:1) → H+ + ADP + 1-phosphatidyl-1D-myo-inositol 4-phosphate (1-18:0, 2-18:1)  (Golgi membrane)
   Genes: G0VH55_NAUCC and G0V586_NAUCC

93. PI 4-P phosphatase (1-18:0, 2-18:1), Golgi membrane, EC 3.1.3.-
   H2O + 1-phosphatidyl-1D-myo-inositol 4-phosphate (1-18:0, 2-18:1) → phosphate + 1-phosphatidyl-1D-myo-inositol (1-18:0, 2-18:1)  (Golgi membrane)
   Genes: G0VHD8_NAUCC or NCAS0A12400 [G0V8J9_NAUCC]

94. PI 3-P phosphatase (1-18:1, 2-18:1), Golgi membrane, EC 3.1.3.-
   H2O + 1-phosphatidyl-1D-myo-inositol 3-phosphate (1-18:1, 2-18:1) → phosphate + 1-phosphatidyl-1D-myo-inositol (1-18:1, 2-18:1)  (Golgi membrane)
   Genes: G0VHD8_NAUCC or NCAS0A12400 [G0V8J9_NAUCC]

95. phosphatidylinositol 4-kinase (1-18:1, 2-18:1), Golgi membrane, EC 2.7.1.67
   ATP + 1-phosphatidyl-1D-myo-inositol (1-18:1, 2-18:1) → H+ + ADP + 1-phosphatidyl-1D-myo-inositol 4-phosphate (1-18:1, 2-18:1)  (Golgi membrane)
   Genes: G0VH55_NAUCC and G0V586_NAUCC

96. PI 4-P phosphatase (1-18:1, 2-18:1), Golgi membrane, EC 3.1.3.-
   H2O + 1-phosphatidyl-1D-myo-inositol 4-phosphate (1-18:1, 2-18:1) → phosphate + 1-phosphatidyl-1D-myo-inositol (1-18:1, 2-18:1)  (Golgi membrane)
   Genes: G0VHD8_NAUCC or NCAS0A12400 [G0V8J9_NAUCC]

97. PI 4-P phosphatase (1-16:0, 2-16:1), ER membrane, EC 3.1.3.-
   H2O + 1-phosphatidyl-1D-myo-inositol 4-phosphate (1-16:0, 2-16:1) → phosphate + 1-phosphatidyl-1D-myo-inositol (1-16:0, 2-16:1)  (endoplasmic reticulum membrane)
   Genes: G0VHD8_NAUCC or NCAS0A12400 [G0V8J9_NAUCC]

98. PI 4-P phosphatase (1-16:1, 2-16:1), ER membrane, EC 3.1.3.-
   H2O + 1-phosphatidyl-1D-myo-inositol 4-phosphate (1-16:1, 2-16:1) → phosphate + 1-phosphatidyl-1D-myo-inositol (1-16:1, 2-16:1)  (endoplasmic reticulum membrane)
   Genes: G0VHD8_NAUCC or NCAS0A12400 [G0V8J9_NAUCC]

Subsystem: Inositol phosphate metabolism